# Sphingolipid metabolism - Flavobacterium arcticum
KEGG pathway fat00600
Organism: Flavobacterium arcticum (Prokaryotes > Bacteria > Bacteroidota > Flavobacterium)
Derived from the reference map by orthology, which does not show that the pathway is active here.
Class: Metabolism > Lipid metabolism

## Reactions
- Digalactosylceramide => Galactosylceramide. Digalactosylceramide + H2O <=> Galactosylceramide + D-Galactose (R04019, EC 3.2.1.22). Catalysed by alpha-galactosidase: DVK85_01135.
- alpha-D-Galactosyl-(1->4)-beta-D-galactosyl-(1->4)-beta-D-glucosyl-(1<->1)-ceramide => Lactosylceramide. alpha-D-Galactosyl-(1->4)-beta-D-galactosyl-(1->4)-beta-D-glucosyl-(1<->1)-ceramide + H2O <=> D-Galactose + Lactosylceramide (R03618, EC 3.2.1.22). Catalysed by alpha-galactosidase: DVK85_01135.
